pyridine nucleotide cycling (plants) in Enterocloster clostridioformis
Subsystem of YL32 (AGStecher/OMM12-Resource), a genome-scale metabolic model of Enterocloster clostridioformis. It holds 25 reactions and 6 genes.

- H2O + NAD -> 2 H+ + AMP + Nicotinamide ribonucleotide in the cytosol. NAD+ phosphohydrolase (EC 3.6.1.23, 3.6.1.9, 3.6.1.19), encoded by QQQ99452_1.
- ATP + Nicotinamide ribonucleotide <-> PPi + NAD in the cytosol. ATP:nicotinamide-nucleotide adenylyltransferase (EC 2.7.7.18), no gene assigned.
- H2O + Nicotinamide ribonucleotide -> Phosphate + N-Ribosylnicotinamide in the cytosol. Nicotinamide ribonucleotide phosphohydrolase (EC 3.1.3.5), encoded by QQR00156_1.
- H2O + AMP -> Phosphate + Adenosine in the cytosol. Adenosine 5'-monophosphate phosphohydrolase (EC 3.1.3.5), encoded by QQR00156_1.
- H2O + CMP -> Phosphate + Cytidine in the cytosol. Cytidine-5'-monophosphate phosphohydrolase (EC 3.1.3.5), encoded by QQR00156_1.
- H2O + UMP -> Phosphate + Uridine in the cytosol. Uridine 5'-monophosphate phosphohydrolase (EC 3.1.3.5), encoded by QQR00156_1.
- H2O + Uridine <-> Uracil + D-Ribose in the cytosol. Uridine ribohydrolase (EC 3.2.2.3), encoded by QQQ99075_1 or QQR03236_1.
- H2O + Uridine <-> Uracil + beta-D-Ribofuranose in the cytosol. Uridine ribohydrolase (EC 3.2.2.3), encoded by QQQ99075_1 or QQR03236_1.
- H2O + IMP -> Phosphate + Inosine in the cytosol. Inosine 5'-monophosphate phosphohydrolase (EC 3.1.3.5), encoded by QQR00156_1.
- H2O + GMP -> Phosphate + Guanosine in the cytosol. Guanosine 5'-monophosphate phosphohydrolase (EC 3.1.3.5), encoded by QQR00156_1.
- H2O + dTMP -> Phosphate + Thymidine in the cytosol. Thymidylate 5'-phosphohydrolase (EC 3.1.3.5), encoded by QQR00156_1.
- H2O + dCMP -> Phosphate + Deoxycytidine in the cytosol. 2'-Deoxycytidine 5'-monophosphate phosphohydrolase (EC 3.1.3.5), encoded by QQR00156_1.
- PRPP + Niacin -> PPi + Nicotinate ribonucleotide in the cytosol. Nicotinate D-ribonucleotide:diphosphate phosphoribosyltransferase (EC 6.3.4.21, 2.4.2.11), encoded by QQQ99907_1.
- ATP + Nicotinate ribonucleotide <-> PPi + Deamido-NAD in the cytosol. ATP:nicotinamide-nucleotide adenylyltransferase (EC 2.7.7.18), no gene assigned.
- ATP + NH3 + Deamido-NAD -> PPi + 2 H+ + NAD + AMP in the cytosol. deamido-NAD+:ammonia ligase (AMP-forming) (EC 6.3.5.1), encoded by QQQ99876_1.
- H2O + ATP + L-Glutamine + Deamido-NAD -> PPi + 2 H+ + NAD + L-Glutamate + AMP in the cytosol. Deamido-NAD+:L-glutamine amido-ligase (AMP-forming) (EC 6.3.5.1), encoded by QQQ99876_1.
- H2O + Deamido-NAD -> 2 H+ + AMP + Nicotinate ribonucleotide in the cytosol. Deamino-NAD+ nucleotidohydrolase (EC 3.6.1.23, 3.6.1.9, 3.6.1.19), encoded by QQQ99452_1.
- H2O + Nicotinate ribonucleotide -> Phosphate + Nicotinate D-ribonucleoside in the cytosol. Nicotinate D-ribonucleotide phosphohydrolase (EC 3.1.3.5), encoded by QQR00156_1.
- H2O + dGMP -> Phosphate + Deoxyguanosine in the cytosol. 2'-Deoxyguanosine 5'-monophosphate phosphohydrolase (EC 3.1.3.5), encoded by QQR00156_1.
- H2O + dAMP -> Phosphate + Deoxyadenosine in the cytosol. 2'-Deoxyadenosine 5'-monophosphate phosphohydrolase (EC 3.1.3.5), encoded by QQR00156_1.
- H2O + dUMP -> Phosphate + Deoxyuridine in the cytosol. 2'-Deoxyuridine 5'-monophosphate phosphohydrolase (EC 3.1.3.5), encoded by QQR00156_1.
- H2O + XMP -> Phosphate + Xanthosine in the cytosol. Xanthosine 5'-phosphate phosphohydrolase (EC 3.1.3.5), encoded by QQR00156_1.
- H2O + 5'-Ribonucleotide -> Phosphate + H+ + Ribonucleoside in the cytosol. 5'-ribonucleotide phosphohydrolase (EC 3.1.3.5), encoded by QQR00156_1.
- H2O + ATP + PRPP + Niacin -> PPi + Phosphate + H+ + ADP + Nicotinate ribonucleotide in the cytosol. nicotinic acid mononucleotide pyrophosphorylase (EC 6.3.4.21, 2.4.2.11), encoded by QQQ99907_1.
- H2O + dIMP -> Phosphate + Deoxyinosine in the cytosol. 5'-nucleotidase (dIMP) (EC 3.1.3.5), encoded by QQR00156_1.

Genes: QQQ99452_1, QQR00156_1, QQQ99876_1, QQQ99075_1, QQR03236_1, QQQ99907_1